Fructose and mannose metabolism in Methylobacterium phyllostachyos BL47
Subsystem of EMBL GEMs Methylobacterium phyllostachyos BL47, a genome-scale metabolic model of Methylobacterium phyllostachyos BL47. It holds 3 reactions and 3 genes.
The model file names no subsystems; reactions are grouped by the subsystem or pathway that their identifiers have in BiGG, VMH, KEGG or MetaCyc, so a group may be only a fragment of its pathway.

1. D Fructose 1 phosphate D glyceraldehyde 3 phosphate lyase (FBA2), EC 4.1.2.13
   D-Fructose 1-phosphate ⇌ Dihydroxyacetone phosphate + D-Glyceraldehyde  (cytosol)
   Genes: WP_091714358.1

2. Mannose 1 phosphate guanylyltransferase (MAN1PT), EC 2.7.7.13
   GTP + H+ + D-Mannose 1-phosphate → GDP-D-mannose + Diphosphate  (cytosol)
   Genes: WP_091718190.1

3. D sorbitol dehydrogenase  D fructose producing (SBTD_D2), EC 1.1.1.15
   Nicotinamide adenine dinucleotide + D-Sorbitol → D-Fructose + H+ + Nicotinamide adenine dinucleotide - reduced  (cytosol)
   Genes: WP_091716870.1

Genes: WP_091714358.1, WP_091718190.1, WP_091716870.1